Thiamine diphosphate biosynthesis in Bordetella trematum

Class: Cofactor biosynthesis. Proteins placed by automatic annotation (unreviewed entries).

Sub-pathway: thiamine phosphate from 4-amino-2-methyl-5-diphosphomethylpyrimidine and 4-methyl-5-(2-phosphoethyl)-thiazole
Step 1 of 1: thiamine phosphate synthase (EC 2.5.1.3). Genes: thiE_1 (SAMEA3906487_00745, A0A157PHG6)
  4-methyl-5-(2-phosphooxyethyl)-thiazole + 4-amino-2-methyl-5-(diphosphooxymethyl)pyrimidine + H(+) = thiamine phosphate + diphosphate [RHEA:22328]
  2-(2-carboxy-4-methylthiazol-5-yl)ethyl phosphate + 4-amino-2-methyl-5-(diphosphooxymethyl)pyrimidine + 2 H(+) = thiamine phosphate + CO2 + diphosphate [RHEA:47848]
  2-[(2R,5Z)-2-carboxy-4-methylthiazol-5(2H)-ylidene]ethyl phosphate + 4-amino-2-methyl-5-(diphosphooxymethyl)pyrimidine + 2 H(+) = thiamine phosphate + CO2 + diphosphate [RHEA:47844]

Sub-pathway: thiamine diphosphate from thiamine phosphate
Step 1 of 1: thiamine-phosphate kinase (EC 2.7.4.16). Genes: thiL (SAMEA3906487_01871, A0A157SHE0)
  thiamine phosphate + ATP = thiamine diphosphate + ADP [RHEA:15913]

Not placed at a step:
Member: phosphomethylpyrimidine synthase (EC 4.1.99.17). Genes: thiC (SAMEA3906487_01489, A0A157RU50)
  5-amino-1-(5-phospho-beta-D-ribosyl)imidazole + S-adenosyl-L-methionine = 4-amino-2-methyl-5-(phosphooxymethyl)pyrimidine + CO + 5'-deoxyadenosine + formate + L-methionine + 3 H(+) [RHEA:24840]
Member: thiazole synthase (EC 2.8.1.10). Genes: thiG (SAMEA3906487_00818, A0A157QEK2)
  [ThiS sulfur-carrier protein]-C-terminal-Gly-aminoethanethioate + 2-iminoacetate + 1-deoxy-D-xylulose 5-phosphate = [ThiS sulfur-carrier protein]-C-terminal Gly-Gly + 2-[(2R,5Z)-2-carboxy-4-methylthiazol-5(2H)-ylidene]ethyl phosphate + 2 H2O + H(+) [RHEA:26297]
Other members. Genes: thiD_3 (SAMEA3906487_02972, A0A157LVJ9), thiD_2 (SAMEA3906487_00819, A0A157PDI7), thiD_1 (SAMEA3906487_00744, A0A157QFH7)
